MapMan bin: Solute transport > carrier-mediated transport > APC superfamily > borate transporter (BOR)
Species: Beta vulgaris subsp. vulgaris
Database: MapMan bin assignment (MapMan store resource 534)
Identifier: 24.2.3.6
Parent bin: Solute transport > carrier-mediated transport > APC superfamily

Genes assigned to this bin (9):
bv2_043250_shdo, bv5_117200_jrak, bv5_122400_joma, bv5_122410_owkd, bv9_219970_xecf, bv9_220140_nntc, bv9_220150_xkwi, bv9_220160_sgim, bv9_220170_tcdp
